# Streptococcus pneumoniae 19F

Carbohydrate-active enzymes of this genome, by CAZy family (locus or protein name [GenBank protein]).
Taxonomy ID: 1313
Lineage: cellular organisms; Bacteria; Bacillati; Bacillota; Bacilli; Lactobacillales; Streptococcaceae; Streptococcus
Glycoside Hydrolases (GH) in 38 proteins; GlycosylTransferases (GT) in 23 proteins; Polysaccharide Lyases (PL) in 2 proteins; Carbohydrate Esterases (CE) in 3 proteins; Carbohydrate-Binding Modules (CBM) in 16 proteins

GH1
  CWI64_08600 [AUB33642.1]
  CWI64_08485 [AUB33627.1]
  CWI64_09875 [AUB33865.1]
  CWI64_01505 (LacG) [AUB32436.1]
  CWI64_08310 [AUB33596.1]
  CWI64_10610 (fragment) [AUB33991.1]
GH2+CBM71+CBM71
  CWI64_10200 [AUB33923.1]
GH13
  CWI64_08795 [AUB33677.1]
  CWI64_04840 (GtfA) [AUB33032.1]
  CWI64_04765 (TreC) [AUB33020.1]
  CWI64_02385 [AUB32589.1]
GH20
  CWI64_06405 [AUB33262.1]
GH20+GH20
  CWI64_07260 [AUB33409.1]
GH23
  CWI64_00770 [AUB32315.1]
GH25
  CWI64_00570 [AUB32281.1]
  CWI64_03285 [AUB32754.1]
GH29
  CWI64_06430 [AUB33267.1]
GH31
  CWI64_08645 [AUB33650.1]
GH32
  CWI64_04290 [AUB32931.1]
  CWI64_04005 [AUB32881.1]
GH35
  CWI64_07270 [AUB33411.1]
GH36
  CWI64_04860 [AUB33036.1]
GH38
  CWI64_06415 [AUB33264.1]
GH73
  CWI64_00455 [AUB32260.1]
GH77
  CWI64_06220 (MalQ) [AUB33228.1]
GH85+CBM32
  CWI64_09515 [AUB33801.1]
GH88
  CWI64_08700 [AUB33659.1]
GH92
  CWI64_06425 [AUB33266.1]
GH95
  CWI64_03645 [AUB32815.1]
  CWI64_06500 [AUB33279.1]
GH98+CBM47+CBM47+CBM47
  CWI64_06495 [AUB33278.1]
GH101+CBM32
  CWI64_08925 [AUB33699.1]
GH125
  CWI64_06420 [AUB33265.1]
GT2
  CWI64_07360 (fragment) [AUB33426.1]
  CWI64_07465 [AUB33443.1]
  CWI64_07355 (fragment) [AUB33425.1]
  CWI64_03440 [AUB34139.1]
  CWI64_02300 [AUB32573.1]
  CWI64_08855 [AUB33687.1]
GT4
  CWI64_07700 (fragment) [AUB34165.1]
  CWI64_02305 [AUB32574.1]
  CWI64_01060 [AUB32360.1]
  CWI64_01065 [AUB32361.1]
GT5
  CWI64_01295 [AUB32401.1]
GT8
  CWI64_09295 (fragment) [AUB33763.1]
  CWI64_09290 (fragment) [AUB33762.1]
GT26
  CWI64_08845 [AUB33685.1]
GT28
  CWI64_10400 [AUB33958.1]
GT35
  CWI64_06215 [AUB33227.1]
GT51
  CWI64_06175 [AUB33221.1]
  CWI64_08930 [AUB33700.1]
  CWI64_05670 [AUB33145.1]
GT119
  CWI64_01015 [AUB32351.1]
  CWI64_10965 [AUB34054.1]
GT121
  CWI64_04830 [AUB33031.1]
GT131
  CWI64_08860 [AUB33688.1]
PL12
  CWI64_08725 [AUB33664.1]
CE4
  CWI64_02825 [AUB34136.1]
CE7
  CWI64_03855 [AUB32855.1]
CE9
  CWI64_05890 (NagA) [AUB33184.1]
CBM40+GH33
  CWI64_03840 [AUB32852.1]
CBM40+GH33+GH33
  CWI64_03815 [AUB32847.1]
CBM41+CBM41+CBM48+GH13
  CWI64_08325 [AUB33599.1]
CBM41+CBM48+GH13
  CWI64_01265 (PulA) [AUB32396.1]
CBM47
  CWI64_11090 (fragment) [AUB34073.1]
  CWI64_11085 (fragment) [AUB34072.1]
CBM48+GH13
  CWI64_01280 [AUB32398.1]
CBM50
  CWI64_05925 [AUB33190.1]
  CWI64_07500 [AUB33449.1]
CBM70+PL8
  CWI64_08655 [AUB33652.1]